# Bacterial invasion of epithelial cells - Bombus pyrosoma
KEGG pathway bpyo05100
Organism: Bombus pyrosoma (Eukaryotes > Animals > Insects > Hymenoptera)
Derived from the reference map by orthology, which does not show that the pathway is active here.
Class: Human Diseases > Infectious disease: bacterial

Many pathogenic bacteria can invade phagocytic and non-phagocytic cells and colonize them intracellularly, then become disseminated to other cells. Invasive bacteria induce their own uptake by non-phagocytic host cells (e.g. epithelial cells) using two mechanisms referred to as zipper model and trigger model. Listeria, Staphylococcus, Streptococcus, and Yersinia are examples of bacteria that enter using the zipper model. These bacteria express proteins on their surfaces that interact with cellular receptors, initiating signalling cascades that result in close apposition of the cellular membrane around the entering bacteria. Shigella and Salmonella are the examples of bacteria entering cells using the trigger model. These bacteria use type III secretion systems to inject protein effectors that interact with the actin cytoskeleton.

Interactions and regulation (reference wiring, genes placed by orthology):
- Key: -> activation, -| inhibition, => induced expression, =| repressed expression, --- binding, -+- dissociation, ..> indirect effect, -/- lost interaction, ... state change.
- 122574074 [CTNNB1] is linked to alpha-Cat (relation type not given)
- Src64B -> Fak
- mys/122567455 [ITGB1] -> Ilk
- Ilk phosphorylates Pax
- Pax -> Arp1/122566216 [ACTB_G1]/122573387 [ACTB_G1]
- Pi3K21B/Pi3K92E -> 122567322 [CDC42]/122570837 [CDC42]
- 122567322 [CDC42]/122570837 [CDC42] -> 122569822 [WASL]
- 122569822 [WASL] -> Arp2 group (Arp2, Arp3, Arpc5, Arpc4, Arpc3A, Arpc1, Arpc2)
- Arp2 group -> Arp1/122566216 [ACTB_G1]/122573387 [ACTB_G1]
- Crk -> mbc
- mbc -> Mtl/Rac1/122566835 [RAC1]
- Ced-12 -> mbc
- Rho1 -> Arp1/122566216 [ACTB_G1]/122573387 [ACTB_G1]
- Vinc -> Arp1/122566216 [ACTB_G1]/122573387 [ACTB_G1]

Genes:
- 122574074: armadillo segment polarity protein isoform X1 [K02105]
- alpha-Cat (122575349): catenin alpha isoform X1 [K05691]
- Pi3K21B (122565623): uncharacterized protein LOC122565623 isoform X1 [K02649]
- Pi3K92E (122572903): phosphatidylinositol 4,5-bisphosphate 3-kinase catalytic subunit delta isoform [K00922; EC 2.7.1.153]
- Crk (122575019): adapter molecule Crk [K04438]
- mbc (122575828): dedicator of cytokinesis protein 1 isoform X1 [K13708]
- 122567322: cdc42 homolog [K04393]
- 122570837: cdc42 homolog [K04393]
- 122566835: ras-like GTP-binding protein RhoL isoform X1 [K04392]
- Mtl (122567099): ras-related C3 botulinum toxin substrate 1 [K04392]
- Rac1 (122577125): ras-related protein Rac1 [K04392]
- 122569822: neural Wiskott-Aldrich syndrome protein-like [K23612]
- Arp2 (122567227): actin-related protein 2 isoform X1 [K17260]
- Arp3 (122569462): actin-related protein 3 [K18584]
- Arpc1 (122569324): actin-related protein 2/3 complex subunit 1A-A isoform X1 [K05757]
- Arpc2 (122571761): probable actin-related protein 2/3 complex subunit 2 [K05758]
- Arpc3A (122567128): actin-related protein 2/3 complex subunit 3-like isoform X1 [K05756]
- Arpc4 (122572786): actin-related protein 2/3 complex subunit 4 [K05755]
- Arpc5 (122566020): actin-related protein 2/3 complex subunit 5-C [K05754]
- 122566216: actin, muscle [K05692]
- Arp1 (122568952): actin-5C [K05692]
- 122573387: actin, clone 403-like [K05692]
- Septin1 (122573310): septin-1 [K16942]
- Septin2 (122568297): septin-2 [K16939]
- Cbl (122566757): E3 ubiquitin-protein ligase CBL-B isoform X1 [K04707; EC 2.3.2.27]
- Shc (122572727): SHC-transforming protein 1 [K06279]
- shi (122565825): dynamin isoform X1 [K01528; EC 3.6.5.5]
- Chc (122566860): clathrin heavy chain [K04646]
- 122572455: caveolin-2-like isoform X1 [K12959]
- Src64B (122571704): tyrosine-protein kinase Src64B isoform X1 [K05704; EC 2.7.10.2]
- Fak (122566658): uncharacterized protein LOC122566658 isoform X1 [K05725; EC 2.7.10.2]
- Pax (122567891): leupaxin isoform X1 [K05760]
- 122567455: integrin beta-PS-like [K05719]
- mys (122573199): integrin beta-PS isoform X1 [K05719]
- Ilk (122569093): integrin-linked protein kinase homolog pat-4 [K06272; EC 2.7.11.1]
- PolZ2 (122575277): mitotic spindle assembly checkpoint protein MAD2B [K13728]
- Ced-12 (122566893): engulfment and cell motility protein 1 [K12366]
- Rho1 (122575385): ras-like GTP-binding protein Rho1 isoform X1 [K04513]
- Vinc (122575974): vinculin isoform X1 [K05700]
